AGORA2 Alloiococcus otitis ATCC 51267: Propanoate metabolism
Organism: Alloiococcus otitis ATCC 51267
3 reactions and 3 genes.

1. 2-Oxobutanoate formate lyase (OBTFL), EC 2.3.1.54
   2-Oxobutanoate + CoA => Formate + Propanoyl-CoA  (cytosol)
   Genes: HMPREF9698_RS02200

2. Phosphate acetyltransferase (PTA2), EC 2.3.1.8
   phosphate + Propanoyl-CoA => CoA + Propanoyl phosphate  (cytosol)
   Genes: HMPREF9698_RS07895

3. Propionate kinase (PPAKr), EC 2.7.2.1
   ADP + Propanoyl phosphate <=> ATP + Propionate  (cytosol)
   Genes: HMPREF9698_RS00845